# Protein modification > S-glutathionylation > glutaredoxin

Organism: Tripterygium wilfordii
Source: MapMan bin assignment (PLAZA 5.0)

Genes assigned to this bin (37):
TWI09G0031 TWI09G0037 TWI09G0465 TWI09G0485 TWI12G1243 TWI14G0078 TWI14G0168 TWI14G0430 TWI14G0732 TWI14G1328 TWI14G1400 TWI14G1403 TWI18G0206 TWI18G0978 TWI18G1279 TWI23G0501 TWI23G0627 TWI32G0096 TWI32G0584 TWI32G0761 TWI32G1256 TWI34G1709 TWI34G1965 TWI36G0779 TWI38G1940
TWI56G0889 TWI59G0624 TWI59G0971 TWI59G0980 TWI59G1029 TWI60G1030 TWI63G1601 TWI73G0300 TWI73G0541 TWI73G1242 TWI75G0283 TWI75G1704

Identifier: 18.8.1
Parent bin: Protein modification > S-glutathionylation
